Citric Acid Cycle in Alloactinosynnema album CPCC 201030
Subsystem of EMBL GEMs Alloactinosynnema album CPCC 201030, a genome-scale metabolic model of Alloactinosynnema album CPCC 201030. It holds 11 reactions and 19 genes.
The model file names no subsystems; reactions are grouped by the subsystem or pathway that their identifiers have in BiGG, VMH, KEGG or MetaCyc, so a group may be only a fragment of its pathway.

1. Oxoglutarate dehydrogenase (dihydrolipoamide S-succinyltransferase) (AKGDb), EC 2.3.1.61
   CoA + S Succinyldihydrolipoamide => Succinyl-CoA + Dihydrolipoamide  (cytosol)
   Genes: WP_091371797.1

2. Succinyl-CoA synthetase (ADP-forming) (SUCOAS), EC 6.2.1.5
   ATP + CoA + Succinate <=> ADP + Phosphate + Succinyl-CoA  (cytosol)
   Genes: WP_091384096.1 and WP_091384098.1

3. Fumarate reductase (FRD2)
   Fumarate + Menaquinol 8 => Menaquinone 8 + Succinate  (cytosol)
   Genes: (WP_091371638.1 and WP_091383994.1 and WP_091383995.1 and WP_091383996.1) or (WP_091371640.1 and WP_091383994.1 and WP_091383995.1 and WP_091383996.1) or (WP_091383994.1 and WP_091383995.1 and WP_091383996.1 and WP_091383997.1)

4. Fumarate reductase (FRD3), EC 1.3.99.1
   2-Demethylmenaquinol 8 + Fumarate => 2-Demethylmenaquinone 8 + Succinate  (cytosol)
   Genes: (WP_091371638.1 and WP_091383994.1 and WP_091383995.1 and WP_091383996.1) or (WP_091371640.1 and WP_091383994.1 and WP_091383995.1 and WP_091383996.1) or (WP_091383994.1 and WP_091383995.1 and WP_091383996.1 and WP_091383997.1)

5. Fumarase (FUM), EC 4.2.1.2
   Fumarate + H2O <=> L-Malate  (cytosol)
   Genes: WP_091371553.1 or WP_091378533.1

6. Malate dehydrogenase (MDH), EC 1.1.1.37
   L-Malate + NAD+ <=> H+ + NADH + Oxaloacetate  (cytosol)
   Genes: WP_091381961.1 or WP_091384190.1

7. Citrate synthase (CS), EC 2.3.3.3
   Acetyl-CoA + H2O + Oxaloacetate => Citrate + CoA + H+  (cytosol)
   Genes: WP_091379149.1 or WP_091379201.1

8. Aconitase (ACONT), EC 4.2.1.3
   Citrate <=> Isocitrate  (cytosol)
   Genes: WP_091384466.1

9. Isocitrate dehydrogenase (NADP) (ICDHyr), EC 1.1.1.42
   Isocitrate + NADP+ <=> 2-Oxoglutarate + CO2 + NADPH  (cytosol)
   Genes: WP_091384056.1

10. 2 oxoglutarate decarboxylase (OXGDC), EC 4.1.1.71
   2-Oxoglutarate + H+ => CO2 + Succinic semialdehyde  (cytosol)
   Genes: WP_091381699.1

11. Succinate dehydrogenase (SUCD1), EC 1.3.5.1
   FADH2 + Fumarate => FAD + Succinate  (cytosol)
   Genes: WP_091376236.1 or (WP_091371638.1 and WP_091383994.1 and WP_091383995.1 and WP_091383996.1) or (WP_091371640.1 and WP_091383994.1 and WP_091383995.1 and WP_091383996.1) or (WP_091383994.1 and WP_091383995.1 and WP_091383996.1 and WP_091383997.1)

Genes: WP_091384466.1, WP_091371797.1, WP_091379149.1, WP_091379201.1, WP_091371638.1, WP_091383994.1, WP_091383995.1, WP_091383996.1, WP_091371640.1, WP_091383997.1, WP_091371553.1, WP_091378533.1, WP_091384056.1, WP_091381961.1, WP_091384190.1, WP_091381699.1, WP_091376236.1, WP_091384096.1, WP_091384098.1